MapMan bin: Protein modification > phosphorylation > CMGC protein kinase superfamily
Species: Eragrostis curvula
Database: MapMan bin assignment (PLAZA 5.0)
Identifier: 18.4.3
Parent bin: Protein modification > phosphorylation
Child terms with annotated genes: Protein modification > phosphorylation > CMGC protein kinase superfamily > CDK protein kinase families (27); Protein modification > phosphorylation > CMGC protein kinase superfamily > protein kinase (CLK/LAMMER) (6); Protein modification > phosphorylation > CMGC protein kinase superfamily > protein kinase (DYRK) (7); Protein modification > phosphorylation > CMGC protein kinase superfamily > protein kinase (GSK) (11); Protein modification > phosphorylation > CMGC protein kinase superfamily > protein kinase (SRPK) (5); Protein modification > phosphorylation > CMGC protein kinase superfamily > protein kinase (MAPK) (23); Protein modification > phosphorylation > CMGC protein kinase superfamily > protein kinase (RCK) (4); Protein modification > phosphorylation > CMGC protein kinase superfamily > protein kinase (STN) (3); Protein modification > phosphorylation > CMGC protein kinase superfamily > CK-II protein kinase heterodimer (9)

Protein modification > phosphorylation > CMGC protein kinase superfamily > CDK protein kinase families (27):
EJB05_00850, EJB05_02015, EJB05_06618, EJB05_08255, EJB05_10186, EJB05_10201, EJB05_11474, EJB05_16435, EJB05_18823, EJB05_18900, EJB05_20946, EJB05_21258, EJB05_25419, EJB05_28507, EJB05_29839, EJB05_30479, EJB05_32473, EJB05_35381, EJB05_38986, EJB05_42427, EJB05_48819, EJB05_50950, EJB05_51119, EJB05_53195, EJB05_53560,
EJB05_55072, EJB05_56083

Protein modification > phosphorylation > CMGC protein kinase superfamily > protein kinase (CLK/LAMMER) (6):
EJB05_20988, EJB05_16151, EJB05_18692, EJB05_54058, EJB05_55477, EJB05_44085

Protein modification > phosphorylation > CMGC protein kinase superfamily > protein kinase (DYRK) (7):
EJB05_00014, EJB05_04830, EJB05_18654, EJB05_19656, EJB05_35918, EJB05_39405, EJB05_52159

Protein modification > phosphorylation > CMGC protein kinase superfamily > protein kinase (GSK) (11):
EJB05_33003, EJB05_50671, EJB05_24998, EJB05_34089, EJB05_32521, EJB05_23671, EJB05_32080, EJB05_32536, EJB05_53262, EJB05_41176, EJB05_30934

Protein modification > phosphorylation > CMGC protein kinase superfamily > protein kinase (SRPK) (5):
EJB05_43888 EJB05_04511 EJB05_04492 EJB05_12740 EJB05_51688

Protein modification > phosphorylation > CMGC protein kinase superfamily > protein kinase (MAPK) (23):
EJB05_17717, EJB05_44208, EJB05_07063, EJB05_36419, EJB05_23614, EJB05_44228, EJB05_09303, EJB05_36326, EJB05_46102, EJB05_19790, EJB05_41106, EJB05_25321, EJB05_28328, EJB05_17534, EJB05_46191, EJB05_55976, EJB05_17724, EJB05_41021, EJB05_09279, EJB05_50604, EJB05_25277, EJB05_33958, EJB05_36492

Protein modification > phosphorylation > CMGC protein kinase superfamily > protein kinase (RCK) (4):
EJB05_19634 EJB05_46762 EJB05_57756 EJB05_03582

Protein modification > phosphorylation > CMGC protein kinase superfamily > protein kinase (STN) (3):
EJB05_36044, EJB05_36160, EJB05_36589

Protein modification > phosphorylation > CMGC protein kinase superfamily > CK-II protein kinase heterodimer (9):
EJB05_04326, EJB05_04331, EJB05_04369, EJB05_12475, EJB05_13760, EJB05_23359, EJB05_38511, EJB05_40756, EJB05_55824
